One subsystem of EMBL GEMs Salinibacter ruber DSM 13855 DSM 13855 M31, a genome-scale metabolic model of Salinibacter ruber DSM 13855 DSM 13855 M31: 31 reactions and 21 genes.
The model file names no subsystems; reactions are grouped by the subsystem or pathway that their identifiers have in BiGG, VMH, KEGG or MetaCyc, so a group may be only a fragment of its pathway.

reaction | equation | compartment | EC | gene rule | PMID
Acetoacetate transport via proton symport | Acetoacetate [extracellular space] + H+ [extracellular space] <-> Acetoacetate [cytosol] + H+ [cytosol] | several | - | - | -
Acetaldehyde reversible transport | Acetaldehyde [extracellular space] <-> Acetaldehyde [cytosol] | several | - | none (spontaneous) | -
L alanine reversible transport via proton symport | L-Alanine [extracellular space] + H+ [extracellular space] <-> L-Alanine [cytosol] + H+ [cytosol] | several | - | YP_445410.1 | -
Alanine-Sodium symporter | L-Alanine [extracellular space] + Sodium [extracellular space] -> L-Alanine [cytosol] + Sodium [cytosol] | several | - | YP_445410.1 | -
L arganine reversible transport via proton symport | L-Arginine [extracellular space] + H+ [extracellular space] -> L-Arginine [cytosol] + H+ [cytosol] | several | - | YP_446368.1 or (YP_446363.1 and YP_446368.1) | -
ARGtiDF | L-Arginine [extracellular space] <-> L-Arginine [cytosol] | several | - | YP_446368.1 | -
Benzoate transport (diffusion) | Benzoate [extracellular space] <-> Benzoate [cytosol] | several | - | none (spontaneous) | -
Citrate transport via succinate antiport | Succinate [cytosol] + Citrate [extracellular space] -> Citrate [cytosol] + Succinate [extracellular space] | several | - | - | -
CO2 transporter via diffusion | CO2 [extracellular space] <-> CO2 [cytosol] | several | - | none (spontaneous) | -
Deoxycytidine transport in via proton symport | Deoxycytidine [extracellular space] + H+ [extracellular space] -> Deoxycytidine [cytosol] + H+ [cytosol] | several | - | YP_444679.1 | -
Ethanolamine transport via diffusion  extracellular | Ethanolamine [extracellular space] <-> Ethanolamine [cytosol] | several | - | - | -
Glycine reversible transport via proton symport | Glycine [extracellular space] + H+ [extracellular space] <-> Glycine [cytosol] + H+ [cytosol] | several | - | YP_445410.1 | -
Glutathione transport | Reduced glutathione [extracellular space] -> Reduced glutathione [cytosol] | several | - | - | -
H2O transport via diffusion | H2O [extracellular space] <-> H2O [cytosol] | several | - | none (spontaneous) | -
H2St | Hydrogen sulfide [extracellular space] <-> Hydrogen sulfide [cytosol] | several | - | none (spontaneous) | -
Potassium reversible transport  via proton symport | H+ [extracellular space] + Potassium [extracellular space] -> H+ [cytosol] + Potassium [cytosol] | several | - | YP_446371.1 or YP_446375.1 | -
Lactose transport via proton symport | H+ [extracellular space] + Lactose [extracellular space] <-> H+ [cytosol] + Lactose [cytosol] | several | - | - | -
L lactate reversible transport via proton symport | H+ [extracellular space] + L-Lactate [extracellular space] <-> H+ [cytosol] + L-Lactate [cytosol] | several | - | YP_444582.1 | -
LYStiDF | L-Lysine [extracellular space] <-> L-Lysine [cytosol] | several | - | YP_446368.1 | -
Melibiose transport in via symport | H+ [extracellular space] + Melibiose [extracellular space] -> H+ [cytosol] + Melibiose [cytosol] | several | - | - | -
Sodium proton antiporter  HNA is 11 | Sodium [cytosol] + H+ [extracellular space] -> H+ [cytosol] + Sodium [extracellular space] | several | - | YP_445810.1 or YP_445811.1 or YP_445812.1 or YP_445813.1 or YP_445814.1 or YP_445815.1 or YP_445816.1 | -
Ammonia reversible transport | Ammonium [extracellular space] <-> Ammonium [cytosol] | several | - | YP_446485.1 (can also be spontaneous) | -
O2 transport  diffusion | O2 [extracellular space] <-> O2 [cytosol] | several | - | none (spontaneous) | -
Pantothenate sodium symporter | Sodium [extracellular space] + (R)-Pantothenate [extracellular space] <-> Sodium [cytosol] + (R)-Pantothenate [cytosol] | several | - | YP_444517.1 | -
L proline reversible transport via proton symport | H+ [extracellular space] + L-Proline [extracellular space] <-> H+ [cytosol] + L-Proline [cytosol] | several | - | YP_444517.1 or YP_446107.1 or YP_446871.1 | -
Na+/Proline-L symporter | Sodium [extracellular space] + L-Proline [extracellular space] -> Sodium [cytosol] + L-Proline [cytosol] | several | - | YP_445151.1 | -
Pyruvate transport in via proton symport | H+ [extracellular space] + Pyruvate [extracellular space] <-> H+ [cytosol] + Pyruvate [cytosol] | several | - | YP_444582.1 | -
SO4t4 2 | 2 Sodium [extracellular space] + Sulfate [extracellular space] -> 2 Sodium [cytosol] + Sulfate [cytosol] | several | - | YP_444946.1 | -
Uridine transport in via proton symport | H+ [extracellular space] + Uridine [extracellular space] -> H+ [cytosol] + Uridine [cytosol] | several | - | YP_444679.1 | -
Ornithine transport via diffusion | Ornithine [extracellular space] <-> Ornithine [cytosol] | several | - | YP_446368.1 | -
Putrescine/ornithine antiporter | Ornithine [cytosol] + Putrescine [extracellular space] <-> Putrescine [cytosol] + Ornithine [extracellular space] | several | - | YP_446413.1 | -

Genes: YP_445410.1, YP_446368.1, YP_446363.1, YP_444679.1, YP_446371.1, YP_446375.1, YP_444582.1, YP_445810.1, YP_445811.1, YP_445812.1, YP_445813.1, YP_445814.1, YP_445815.1, YP_445816.1, YP_446485.1, YP_444517.1, YP_446107.1, YP_446871.1, YP_445151.1, YP_446413.1, YP_444946.1

Subsystem: Transport, extracellular